Protein biosynthesis > mRNA quality control > NMD Nonsense-Mediated Decay > effector protein (SMG7)
Lolium perenne, MapMan bin assignment (PLAZA 5.0)

Identifier: 17.3.2.6
Parent bin: Protein biosynthesis > mRNA quality control > NMD Nonsense-Mediated Decay

Genes assigned to this bin (1):
- V3.Lp_chr5_0G9944
